A KEGG organism pathway
Organism: Chaetura pelagica (chimney swift) (Eukaryotes > Animals > Birds > other Neoaves)
The steps and any description are KEGG's general ones. This genome's genes are matched to them by orthology.

[Reaction sequence 1]
(1) Uracil <=> 5,6-Dihydrouracil. 5,6-Dihydrouracil + NADP+ <=> Uracil + NADPH + H+ (R00978, EC 1.3.1.2). Catalysed by dihydropyrimidine dehydrogenase (NADP+): DPYD (104396872).
(2) 5,6-Dihydrouracil <=> 3-Ureidopropionate. 5,6-Dihydrouracil + H2O <=> 3-Ureidopropionate (R02269, EC 3.5.2.2). Catalysed by dihydropyrimidinase: DPYS (104396612).
(3) 3-Ureidopropionate <=> beta-Alanine. 3-Ureidopropionate + H2O <=> beta-Alanine + CO2 + Ammonia (R00905, EC 3.5.1.6). Catalysed by beta-ureidopropionase: UPB1 (104395124).
(4) New starting compound: Thymine => (R)-5,6-Dihydrothymine. (R)-5,6-Dihydrothymine + NADP+ <=> Thymine + NADPH + H+ (R01415, EC 1.3.1.2). Catalysed by dihydropyrimidine dehydrogenase (NADP+): DPYD.
(5) (R)-5,6-Dihydrothymine => (R)-3-Ureidoisobutyrate. (R)-5,6-Dihydrothymine + H2O <=> (R)-3-Ureidoisobutyrate (R03055, EC 3.5.2.2). Catalysed by dihydropyrimidinase: DPYS.
(6) (R)-3-Ureidoisobutyrate => (R)-3-Amino-2-methylpropanoate. (R)-3-Ureidoisobutyrate + H2O <=> (R)-3-Amino-2-methylpropanoate + CO2 + Ammonia (R04666, EC 3.5.1.6). Catalysed by beta-ureidopropionase: UPB1.

[Reaction sequence 2 (genes listed for only part of it)]
(1) Propanoyl-CoA <=> Propenoyl-CoA. Electron-transferring flavoprotein + Propanoyl-CoA <=> Reduced electron-transferring flavoprotein + Propenoyl-CoA (R04432, EC 1.3.8.1). Catalysed by butyryl-CoA dehydrogenase: ACADS (104395181). Alternatively: Propanoyl-CoA + Oxygen <=> Propenoyl-CoA + Hydrogen peroxide (R12356, EC 1.3.3.6). Catalysed by acyl-CoA oxidase: ACOX3 (104391049), ACOX1 (104393238).
(2) Propenoyl-CoA <=> 3-Hydroxypropionyl-CoA. 3-Hydroxypropionyl-CoA <=> Propenoyl-CoA + H2O (R03045, EC 4.2.1.17). Catalysed by enoyl-CoA hydratase / 3-hydroxyacyl-CoA dehydrogenase / 3,2-trans-enoyl-CoA isomerase: EHHADH (104385120); enoyl-CoA hydratase / long-chain 3-hydroxyacyl-CoA dehydrogenase: HADHA (104392771).
(3) 3-Hydroxypropionyl-CoA <=> 3-Hydroxypropanoate. 3-Hydroxypropanoate + CoA <=> 3-Hydroxypropionyl-CoA + H2O (R03158, EC 3.1.2.4). Catalysed by 3-hydroxyisobutyryl-CoA hydrolase: HIBCH (104386625).
(4) 3-Hydroxypropanoate <=> 3-Oxopropanoate. Reaction R01608. No gene is listed for this step.
(5) 3-Oxopropanoate => Acetyl-CoA. 3-Oxopropanoate + CoA + NAD+ <=> Acetyl-CoA + CO2 + NADH + H+ (R00705, EC 1.2.1.18, 1.2.1.27). Catalysed by malonate-semialdehyde dehydrogenase (acetylating) / methylmalonate-semialdehyde dehydrogenase: ALDH6A1 (104385425). Alternatively: 3-Oxopropanoate + CoA + NADP+ <=> Acetyl-CoA + CO2 + NADPH + H+ (R00706, EC 1.2.1.18). Catalysed by malonate-semialdehyde dehydrogenase (acetylating) / methylmalonate-semialdehyde dehydrogenase: ALDH6A1.

[Further reactions]
beta-Alanine <=> 3-Oxopropanoate. beta-Alanine + 2-Oxoglutarate <=> 3-Oxopropanoate + L-Glutamate (R00908, EC 2.6.1.19). Catalysed by 4-aminobutyrate aminotransferase / (S)-3-amino-2-methylpropionate transaminase: ABAT (104386831).
Carnosine => beta-Alanine + L-Histidine. Carnosine + H2O <=> beta-Alanine + L-Histidine (R01166, EC 3.4.13.18, 3.4.13.20). Catalysed by beta-Ala-His dipeptidase: CNDP1 (104398695); cytosolic nonspecific dipeptidase: CNDP2 (104398683).
beta-Alanyl-N(pi)-methyl-L-histidine => beta-Alanine. beta-Alanyl-N(pi)-methyl-L-histidine + H2O <=> beta-Alanine + N(pi)-Methyl-L-histidine (R03288, EC 3.4.13.20). Catalysed by beta-Ala-His dipeptidase: CNDP1.
L-Aspartate => beta-Alanine. L-Aspartate <=> beta-Alanine + CO2 (R00489, EC 4.1.1.11, 4.1.1.15). Catalysed by glutamate decarboxylase: GAD1 (104387383), GAD2 (104397094); sulfinoalanine decarboxylase / aspartate 1-decarboxylase: GADL1 (104397531).
Malonyl-CoA => Acetyl-CoA. Malonyl-CoA <=> Acetyl-CoA + CO2 (R00233, EC 4.1.1.9). Catalysed by malonyl-CoA decarboxylase: MLYCD (104396414).
Spermine => Spermidine + 3-Aminopropanal. Spermine + Oxygen + H2O <=> Spermidine + 3-Aminopropanal + Hydrogen peroxide (R09076, EC 1.5.3.16). Catalysed by spermine oxidase: SMOX (104386164).
3-Aminopropanal => beta-Alanine. 3-Aminopropanal + NAD+ + H2O <=> beta-Alanine + NADH + H+ (R00904, EC 1.2.1.3, 1.2.1.5). Catalysed by aldehyde dehydrogenase (NAD+): 104398916, 104398975, ALDH2 (104389435); aldehyde dehydrogenase (NAD(P)+): ALDH3B1 (104391517), 104391518; aldehyde dehydrogenase family 9 member A1: ALDH9A1 (104392904); aldehyde dehydrogenase family 7 member A1: ALDH7A1 (104391245).
4-Aminobutyraldehyde => 4-Aminobutanoate. 4-Aminobutyraldehyde + NAD+ + H2O <=> 4-Aminobutanoate + NADH + H+ (R02549, EC 1.2.1.3). Catalysed by aldehyde dehydrogenase (NAD+): 104398916, 104398975, ALDH2; aldehyde dehydrogenase family 9 member A1: ALDH9A1; aldehyde dehydrogenase family 7 member A1: ALDH7A1.
1,3-Diaminopropane => 3-Aminopropanal. 1,3-Diaminopropane + Oxygen + H2O <=> 3-Aminopropanal + Ammonia + Hydrogen peroxide (R03139, EC 1.4.3.21). Catalysed by primary-amine oxidase: 104385647, 104385690.

[Compounds on the reference map, across all species]
Acetyl-CoA; L-Aspartate; Malonyl-CoA; beta-Alanine; Propanoyl-CoA; Uracil; L-Histidine; 3-Oxopropanoate; Spermidine; 4-Aminobutanoate; Malonate; Carnosine; 5,6-Dihydrouracil; 4-Aminobutyraldehyde; Spermine; Propynoate; Pantothenate; Propenoyl-CoA; 1,3-Diaminopropane; 3-Hydroxypropanoate; N-Acetyl-beta-alanine; beta-Alanyl-N(pi)-methyl-L-histidine; beta-Alanyl-CoA; 3-Ureidopropionate; D-4'-Phosphopantothenate; Quinolinate; beta-Alanyl-L-arginine; beta-Alanyl-L-lysine; 3-Aminopropanal; 3-Hydroxypropionyl-CoA; beta-Nitropropanoate; 3-Aminopropiononitrile

The pathway described above: beta-Alanine metabolism - Chaetura pelagica (chimney swift)
KEGG pathway cpea00410
Class: Metabolism > Metabolism of other amino acids

[Modules complete in this genome]
Pyrimidine degradation, uracil => beta-alanine, thymine => 3-aminoisobutanoate (M00046)

[Related pathways]
Fatty acid biosynthesis; Pyrimidine metabolism; Alanine, aspartate and glutamate metabolism; Arginine and proline metabolism; Propanoate metabolism; Pantothenate and CoA biosynthesis
